Styrene degradation - Fervidobacterium riparium
KEGG pathway frr00643
Organism: Fervidobacterium riparium (Prokaryotes > Bacteria > Thermotogota > Fervidobacterium)
Derived from the reference map by orthology, which does not show that the pathway is active here.
Class: Metabolism > Xenobiotics biodegradation and metabolism

Reactions
  Acrylamide => Acrylic acid. Acrylic acid + Ammonia <=> Acrylamide + H2O (R05551, EC 3.5.1.4). Catalysed by amidase: IB67_01735.
  2-Phenylacetamide => Phenylacetic acid. 2-Phenylacetamide + H2O <=> Phenylacetic acid + Ammonia (R02540, EC 3.5.1.4). Catalysed by amidase: IB67_01735.
